A KEGG organism pathway
Organism: Yersinia similis (Prokaryotes > Bacteria > Enterobacteria > Yersinia)
Derived from the reference map by orthology, which does not show that the pathway is active here.

Reaction sequence 1 (genes listed for only part of it)
(1) D-Glucose 1-phosphate => dTDP-glucose. dTTP + D-Glucose 1-phosphate <=> Diphosphate + dTDP-glucose (R02328, EC 2.7.7.24). Catalysed by glucose-1-phosphate thymidylyltransferase: BF17_08860.
(2) dTDP-glucose => dTDP-4-oxo-6-deoxy-D-glucose. dTDP-glucose <=> dTDP-4-oxo-6-deoxy-D-glucose + H2O (R06513, EC 4.2.1.46). Catalysed by dTDP-glucose 4,6-dehydratase: BF17_08855.
(3) dTDP-4-oxo-6-deoxy-D-glucose => dTDP-4-dehydro-beta-L-rhamnose. Reaction R06514. No gene is listed for this step.
(4) dTDP-4-dehydro-beta-L-rhamnose => dTDP-L-rhamnose. Reaction R02777. No gene is listed for this step.

Further reactions
D-Glucose 1-phosphate <=> D-Glucose 6-phosphate (R08639, EC 5.4.2.2). Catalysed by phosphoglucomutase: BF17_01040.
1D-myo-Inositol 3-phosphate => myo-Inositol. 1D-myo-Inositol 3-phosphate + H2O <=> myo-Inositol + Orthophosphate (R01187, EC 3.1.3.25). Catalysed by myo-inositol-1(or 4)-monophosphatase: BF17_00685.
myo-Inositol => 2,4,6/3,5-Pentahydroxycyclohexanone. myo-Inositol + NAD+ <=> 2,4,6/3,5-Pentahydroxycyclohexanone + NADH + H+ (R01183, EC 1.1.1.18). Catalysed by myo-inositol 2-dehydrogenase / D-chiro-inositol 1-dehydrogenase: BF17_13900.
D-Glucose => D-Glucose 6-phosphate. ATP + D-Glucose <=> ADP + D-Glucose 6-phosphate (R00299, EC 2.7.1.2). Catalysed by glucokinase: glk (BF17_23000).

Compounds on the reference map, across all species
D-Glucose; D-Glucose 6-phosphate; D-Glucose 1-phosphate; myo-Inositol; Streptomycin; dTDP-4-dehydro-beta-L-rhamnose; 2,4,6/3,5-Pentahydroxycyclohexanone; dTDP-glucose; Streptidine 6-phosphate; Streptomycin 6-phosphate; 1-Amino-1-deoxy-scyllo-inositol; Dihydrostreptomycin 6-phosphate; 1-Amino-1-deoxy-scyllo-inositol 4-phosphate; 1-Guanidino-1-deoxy-scyllo-inositol 4-phosphate; 1D-1-Guanidino-3-amino-1,3-dideoxy-scyllo-inositol; dTDP-L-rhamnose; dTDP-L-dihydrostreptose; 1D-myo-Inositol 3-phosphate; 1-Guanidino-1-deoxy-scyllo-inositol; 1D-1-Guanidino-1-deoxy-3-dehydro-scyllo-inositol; O-(1->4)-alpha-L-Dihydrostreptosyl-streptidine 6-phosphate; NDP-N-methyl-L-glucosamine; N1-Amidinostreptamine 6-phosphate; dTDP-4-oxo-6-deoxy-D-glucose

Name of this pathway: Streptomycin biosynthesis - Yersinia similis
KEGG pathway ysi00521
Class: Metabolism > Biosynthesis of other secondary metabolites

Streptomycin is an aminocyclitol-aminoglycoside antibiotic produced by Streptomyces griseus. Streptomycin consists of aminocyclitol (streptidine), 6-deoxyhexose (streptose), and N-methyl-L-glucosamine moieties, which are formed by independent biosynthetic pathways. All of the moieties are derived from D-glucose. The streptidine moiety is synthesized via myo-inositol, which is then oxidized at C-1 and transaminated to give scyllo-inosamine. After phosphorylation, the compound is transamidinated by arginine. The same procedure is repeated at the C-3 position. The streptose moiety is made from D-glucose via a dTDP-glucose pathway. The exact biosynthetic route for the N-methyl-L-glucosamine moiety is unknown, though the biosynthetic gene cluster have been proposed.

Drugs
Streptomycin (INN)

Related pathways
Polyketide sugar unit biosynthesis
